Methylamine degradation in Planifilum fulgidum

Class: One-carbon metabolism. Proteins placed by automatic annotation (unreviewed entries).

Other members. Genes: SAMN04488025_11416 (A0A1I2NW97)
